Glycerophospholipid metabolism in Phocicoccus schoeneichii

Class: Membrane lipid metabolism. Proteins placed by automatic annotation (unreviewed entries).

Member: glycerol-3-phosphate dehydrogenase [NAD(P)(+)] (EC 1.1.1.94); glycerol-3-phosphate dehydrogenase (NAD(+)) (EC 1.1.1.8). Genes: gpsA (JEOSCH030_01278, A0A6V7RIY4)
  sn-glycerol 3-phosphate + NAD(+) = dihydroxyacetone phosphate + NADH + H(+) [RHEA:11092]
  sn-glycerol 3-phosphate + NADP(+) = dihydroxyacetone phosphate + NADPH + H(+) [RHEA:11096]
